MapMan bin: Solute transport > channels > MIP family > Nodulin-26-like intrinsic protein (NIP)
Species: Triticum turgidum
Database: MapMan bin assignment (PLAZA 5.0)
Identifier: 24.3.1.1
Parent bin: Solute transport > channels > MIP family

Genes assigned to this bin (17):
TRITD3Av1G050960, TRITD6Bv1G179310, TRITD7Av1G061100, TRITD7Bv1G051580, TRITD3Bv1G057490, TRITD7Av1G190680, TRITD7Bv1G038470, TRITD1Bv1G119210, TRITD7Av1G076170, TRITD7Av1G276680, TRITD6Av1G189010, TRITD5Av1G248170, TRITD3Av1G002890, TRITD1Av1G115640, TRITD3Bv1G188130, TRITD3Bv1G002420, TRITD5Bv1G180190
